Mucin type O-glycan biosynthesis - Zonotrichia albicollis (white-throated sparrow)
KEGG pathway zab00512
Organism: Zonotrichia albicollis (white-throated sparrow) (Eukaryotes > Animals > Birds > Passeriformes)
Projected from a reference pathway through KEGG orthologs, so not all of it need apply to this organism.
Class: Metabolism > Glycan biosynthesis and metabolism

O-glycan biosynthesis, mucin type core (module M00056, partly present)
1. [Protein]-L-serine + UDP-N-acetyl-D-galactosamine => Tn antigen. UDP-N-acetyl-D-galactosamine + [Protein]-L-serine <=> UDP + Tn antigen (R05907, EC 2.4.1.41). Catalysed by polypeptide N-acetylgalactosaminyltransferase: GALNT15 (102060909), 106630519, GALNT14 (102067192), GALNT9 (102072536), GALNT16 (102062507), GALNT11 (102067169), GALNT18 (102070959), GALNT2 (102075309), GALNT4 (102062098), GALNT6 (102062038), GALNT10 (102065153), GALNT3 (102060858), GALNT1 (102074031), GALNT12 (102063647), GALNTL6 (102069404), GALNT7 (102069690), GALNT17 (102065428).
2. Tn antigen => Thomsen-Friedenreich antigen. UDP-D-galactose + Tn antigen <=> UDP + Thomsen-Friedenreich antigen (R05908, EC 2.4.1.122). Catalysed by glycoprotein-N-acetylgalactosamine 3-beta-galactosyltransferase: C1GALT1 (102072233); C1GALT1-specific chaperone 1: C1GALT1C1 (102071999).
3. Thomsen-Friedenreich antigen => (Gal)1 (GalNAc)1 (GlcNAc)1 (Ser/Thr)1. UDP-N-acetyl-D-glucosamine + Thomsen-Friedenreich antigen <=> UDP + G00025 (R05912, EC 2.4.1.102). Catalysed by beta-1,3-galactosyl-O-glycosyl-glycoprotein beta-1,6-N-acetylglucosaminyltransferase: GCNT1 (102074966); N-acetylglucosaminyltransferase 3, mucin type: GCNT3 (102071710); beta-1,6-N-acetylglucosaminyltransferase 4: GCNT4 (102069890).
4. From the product of step 1: Tn antigen => (GalNAc)1 (GlcNAc)1 (Ser/Thr)1. Reaction R05909. No gene is listed for this step.
5. (GalNAc)1 (GlcNAc)1 (Ser/Thr)1 => (GalNAc)1 (GlcNAc)2 (Ser/Thr)1. UDP-N-acetyl-D-glucosamine + G00028 <=> UDP + G00029 (R05915, EC 2.4.1.148). Catalysed by N-acetylglucosaminyltransferase 3, mucin type: GCNT3.
6. From the product of step 1: Tn antigen => (GalNAc)1 (GlcNAc)1 (Ser/Thr)1. UDP-N-acetyl-D-glucosamine + Tn antigen <=> UDP + G00031 (R05910, EC 2.4.1.102). Catalysed by beta-1,3-galactosyl-O-glycosyl-glycoprotein beta-1,6-N-acetylglucosaminyltransferase: GCNT1.

Further reactions
  Tn antigen => Sialyl-Tn antigen. CMP-N-acetylneuraminate + Tn antigen <=> CMP + Sialyl-Tn antigen (R05911, EC 2.4.3.3). Catalysed by alpha-N-acetylgalactosaminide alpha-2,6-sialyltransferase (sialyltransferase 7A): ST6GALNAC1 (102064328).
  Thomsen-Friedenreich antigen => Sialyl T antigen. CMP-N-acetylneuraminate + Thomsen-Friedenreich antigen <=> CMP + Sialyl T antigen (R05913, EC 2.4.3.4). Catalysed by beta-galactoside alpha-2,3-sialyltransferase (sialyltransferase 4A): ST3GAL1 (102063168); beta-galactoside alpha-2,3-sialyltransferase (sialyltransferase 4B): ST3GAL2 (102071663).
  Sialyl T antigen => (Gal)1 (GalNAc)1 (Neu5Ac)2 (Ser/Thr)1. CMP-N-acetylneuraminate + Sialyl T antigen <=> CMP + G00027 (R05914, EC 2.4.3.3, 2.4.3.7). Catalysed by N-acetylgalactosaminide alpha-2,6-sialyltransferase (sialyltransferase 7C): ST6GALNAC3 (102073456); N-acetylgalactosaminide alpha-2,6-sialyltransferase (sialyltransferase 7D): ST6GALNAC4 (102064533); alpha-N-acetylgalactosaminide alpha-2,6-sialyltransferase (sialyltransferase 7A): ST6GALNAC1; alpha-N-acetylgalactosaminide alpha-2,6-sialyltransferase (sialyltransferase 7B): ST6GALNAC2 (102074249).
  Thomsen-Friedenreich antigen => (Gal)1 (GalNAc)1 (Neu5Ac)1 (Ser/Thr)1. CMP-N-acetylneuraminate + Thomsen-Friedenreich antigen <=> CMP + G10794 (R12704, EC 2.4.3.3). Catalysed by alpha-N-acetylgalactosaminide alpha-2,6-sialyltransferase (sialyltransferase 7A): ST6GALNAC1; alpha-N-acetylgalactosaminide alpha-2,6-sialyltransferase (sialyltransferase 7B): ST6GALNAC2.
  (GalNAc)1 (GlcNAc)1 (Ser/Thr)1 => (Gal)1 (GalNAc)1 (GlcNAc)1 (Ser/Thr)1. UDP-D-galactose + G00031 <=> UDP + G00032 (R07628, EC 2.4.1.-). Catalysed by beta-1,4-galactosyltransferase 5: B4GALT5 (102069547).
